NAD biosynthesis in Pseudogulbenkiania NH8B

Genome GCF_000283535.1 (Betaproteobacteria); 8 of 9 orthologous groups present.

- NadB, Aspartate oxidase (COG0029; EC 1.4.3.16): NH8B_RS14760 (WP_008955926.1, 524 aa)
- NadA, Quinolinate synthase (COG0379; EC 2.5.1.72): NH8B_RS03240 (WP_008953401.1, 305 aa)
- NadC, Nicotinate-nucleotide pyrophosphorylase (COG0157; EC 2.4.2.19): NH8B_RS14640 (WP_014087992.1, 280 aa)
- PncB, Nicotinate phosphoribosyltransferase (COG1488; EC 6.3.4.21): NH8B_RS06600 (WP_014086580.1, 440 aa)
- NadD, Nicotinate mononucleotide adenylyltransferase (COG1057; EC 2.7.7.18): NH8B_RS18930 (WP_014088685.1, 213 aa)
- NadE, NAD+ synthase (COG0171; EC 6.3.1.5): NH8B_RS06450 (WP_014086552.1, 530 aa)
- PncC, Nicotinamide mononucleotide deamidase (COG1546; EC 3.5.1.42): NH8B_RS11270 (WP_041702937.1, 166 aa)
- NadR3, Ribosylnicotinamide kinase (COG3172; EC 2.7.1.22): NH8B_RS16060 (WP_014088207.1, 184 aa)
Not found in this genome: NadR (COG1056)
